Protoheme biosynthesis in Novosphingobium flavum

Class: Porphyrin-containing compound metabolism. Proteins placed by automatic annotation (unreviewed entries).

Sub-pathway: protoheme from protoporphyrin-IX
Step 1 of 1: protoporphyrin ferrochelatase (EC 4.98.1.1); coproporphyrin ferrochelatase (EC 4.99.1.9). Genes: hemH (H7F51_15710, A0A7X1FU04)
  heme b + 2 H(+) = protoporphyrin IX + Fe(2+) [RHEA:22584]
  Fe-coproporphyrin III + 2 H(+) = coproporphyrin III + Fe(2+) [RHEA:49572]
